Nitrotoluene degradation in Bacillus hominis
Subsystem of 2817478.3 (emmamglass/ProbioticsAndWomensHealth), a genome-scale metabolic model of Bacillus hominis. It holds 4 reactions and 5 genes.
The model file names no subsystems; reactions are grouped by the subsystem or pathway that their identifiers have in BiGG, VMH, KEGG or MetaCyc, so a group may be only a fragment of its pathway.
Gene identifiers with a prefix, such as cdm:AFK67_09735, appear to be sequence matches in KEGG and can belong to other species.

reaction | equation | compartment | EC | gene rule | PMID
rxn07804 | Trinitrotoluene + 2 NADPH + 2 H+ ⇌ 4-Hydroxylamino-2,6-dinitrotoluene + H2O + 2 NADP | cytosol | 1.-.-.- | cdm:AFK67_09735 or mpl:Mpal_1679 or bmyo:BG05_2377 | -
rxn07807 | 2 NADH + 2 H+ + Trinitrotoluene ⇌ H2O + 2 NAD + 4-Hydroxylamino-2,6-dinitrotoluene | cytosol | 1.-.-.- | cdm:AFK67_09735 or mpl:Mpal_1679 or bmyo:BG05_2377 | -
rxn07832 | 2 NADH + 2 H+ + Trinitrotoluene ⇌ 2-Hydroxylamino-4,6-dinitrotoluene + H2O + 2 NAD | cytosol | 1.-.-.- | cdm:AFK67_09735 or mpl:Mpal_1679 or bmyo:BG05_2377 | -
acetyl-CoA:2,4-diamino-6-nitrotoluene N-acetyltransferase | 2,4-Diamino-6-nitrotoluene + Acetyl-CoA → 4-Acetamido-2-amino-6-nitrotoluene + CoA | cytosol | 2.3.1.5 | mhad:B586_04480 or lpak:GDS87_20435 | -